Streptomycin biosynthesis - Luteimonas fraxinea
KEGG pathway lfx00521
Organism: Luteimonas fraxinea (Prokaryotes > Bacteria > other Gammaproteobacteria > Luteimonas)
Derived from the reference map by orthology, which does not show that the pathway is active here.
Class: Metabolism > Biosynthesis of other secondary metabolites

[dTDP-L-Rha biosynthesis, Glc-1P => dTDP-L-Rha (module M00793, complete in this genome)]
1) D-Glucose 1-phosphate => dTDP-glucose. dTTP + D-Glucose 1-phosphate <=> Diphosphate + dTDP-glucose (R02328, EC 2.7.7.24). Catalysed by glucose-1-phosphate thymidylyltransferase: rfbA (LU699_11995).
2) dTDP-glucose => dTDP-4-oxo-6-deoxy-D-glucose. dTDP-glucose <=> dTDP-4-oxo-6-deoxy-D-glucose + H2O (R06513, EC 4.2.1.46). Catalysed by dTDP-glucose 4,6-dehydratase: rfbB (LU699_11990).
3) dTDP-4-oxo-6-deoxy-D-glucose <=> dTDP-4-dehydro-beta-L-rhamnose (R06514, EC 5.1.3.13). Catalysed by dTDP-4-dehydrorhamnose 3,5-epimerase: rfbC (LU699_12000).
4) dTDP-4-dehydro-beta-L-rhamnose => dTDP-L-rhamnose. dTDP-L-rhamnose + NADP+ <=> dTDP-4-dehydro-beta-L-rhamnose + NADPH + H+ (R02777, EC 1.1.1.133). Catalysed by dTDP-4-dehydrorhamnose reductase: rfbD (LU699_12005).

[Further reactions]
D-Glucose 1-phosphate <=> D-Glucose 6-phosphate (R08639, EC 5.4.2.2). Catalysed by phosphomannomutase / phosphoglucomutase: LU699_08410, LU699_11975.
1D-myo-Inositol 3-phosphate => myo-Inositol. 1D-myo-Inositol 3-phosphate + H2O <=> myo-Inositol + Orthophosphate (R01187, EC 3.1.3.25). Catalysed by myo-inositol-1(or 4)-monophosphatase: LU699_14005.
D-Glucose => D-Glucose 6-phosphate. ATP + D-Glucose <=> ADP + D-Glucose 6-phosphate (R00299, EC 2.7.1.2). Catalysed by glucokinase: glk (LU699_01075).

[Modules complete in this genome]
dTDP-L-Rha biosynthesis, Glc-1P => dTDP-L-Rha (M00793)
